Chlorella Ohadii GEM (fayazsoleymani/c_ohadii_GEM): Isoquinoline alkaloid biosynthesis
Organism: Chlorella ohadii
3 reactions and 1 gene.
The model file names no subsystems; reactions are grouped by the subsystem or pathway that their identifiers have in BiGG, VMH, KEGG or MetaCyc, so a group may be only a fragment of its pathway.

1. zeaxanthin,NADH:oxygen oxidoreductase
   2 H+ + oxygen + zeaxanthin + 2 Reduced ferredoxin => antheraxanthin + H2O + 2 Oxidized ferredoxin  (chloroplast)
   Genes: KAI7846026.1

2. rxn03755
   4-(2'-carboxyphenyl)-4-oxobutyryl-CoA => Spirodilactone + CoA  (cytoplasm)

3. rxn04116
   deacetylipecoside => Demethylalangiside  (cytoplasm)